NAD(+) biosynthesis in Clostridium oryzae

Class: Cofactor biosynthesis. Proteins placed by automatic annotation (unreviewed entries).

Sub-pathway: iminoaspartate from L-aspartate (oxidase route)
Step 1 of 1: L-aspartate oxidase (EC 1.4.3.16). Genes: nadB (CLORY_14110, A0A1V4ITC0)
  L-aspartate + O2 = iminosuccinate + H2O2 [RHEA:25876]

Sub-pathway: nicotinate D-ribonucleotide from nicotinate
Step 1 of 1: nicotinate phosphoribosyltransferase (EC 6.3.4.21). Genes: pncB2 (CLORY_23770, A0A1V4IN13)
  5-phospho-alpha-D-ribose 1-diphosphate + nicotinate + ATP + H2O = nicotinate beta-D-ribonucleotide + ADP + phosphate + diphosphate [RHEA:36163]

Sub-pathway: quinolinate from iminoaspartate
Step 1 of 1: quinolinate synthase (EC 2.5.1.72). Genes: nadA (CLORY_14100, A0A1V4ITC1)
  iminosuccinate + dihydroxyacetone phosphate = quinolinate + phosphate + 2 H2O + H(+) [RHEA:25888]

Sub-pathway: nicotinate D-ribonucleotide from quinolinate
Step 1 of 1: nicotinate-nucleotide diphosphorylase (carboxylating) (EC 2.4.2.19). Genes: nadC (CLORY_14120, A0A1V4ISZ6)
  nicotinate beta-D-ribonucleotide + CO2 + diphosphate = quinolinate + 5-phospho-alpha-D-ribose 1-diphosphate + 2 H(+) [RHEA:12733]

Sub-pathway: deamido-NAD(+) from nicotinate D-ribonucleotide
Step 1 of 1: nicotinate-nucleotide adenylyltransferase (EC 2.7.7.18). Genes: nadD (CLORY_09560, A0A1V4IUR4)
  nicotinate beta-D-ribonucleotide + ATP + H(+) = deamido-NAD(+) + diphosphate [RHEA:22860]

Sub-pathway: NAD(+) from deamido-NAD(+) (L-Gln route)
Step 1 of 1: NAD(+) synthase (glutamine-hydrolyzing) (EC 6.3.5.1). Genes: nadE (CLORY_44100, A0A1V4I678)
  deamido-NAD(+) + L-glutamine + ATP + H2O = L-glutamate + AMP + diphosphate + NAD(+) + H(+) [RHEA:24384]
